endometriosis of pelvic peritoneum
Mus musculus, Rat Genome Database disease ontology annotations

A female reproductive system disease characterized by the growth of endometrial tissue that is located in the pelvic peritoneum.

Identifier: DOID:11429
Parent terms: is a endometriosis
Evidence codes: ISO sequence orthology

Genes annotated directly (1):
- Cd68 (CD68 antigen): ISO PMID:19136478
